A KEGG organism pathway
Organism: Candidatus Pseudothioglobus singularis (Prokaryotes > Bacteria > other Gammaproteobacteria > Pseudothioglobus)
Projected from a reference pathway through KEGG orthologs, so not all of it need apply to this organism.

[Genes]
* W908_07870: transcription-repair coupling factor [K03723; EC 5.6.2.4]
* W908_02020: excinuclease ABC subunit A [K03701]
* W908_03375: excinuclease ABC subunit B [K03702]
* W908_05480: excinuclease ABC subunit C [K03703]
* W908_06485: DNA helicase UvrD [K03657; EC 5.6.2.4]
* W908_07970: DNA polymerase I [K02335; EC 2.7.7.7]
* W908_02105: DNA ligase [K01972; EC 6.5.1.2]

This pathway is Nucleotide excision repair - Candidatus Pseudothioglobus singularis.
KEGG pathway tsn03420
Class: Genetic Information Processing > Replication and repair
